Glycerol fermentation in Fusarium pseudoanthophilum

Class: Polyol metabolism. Proteins placed by automatic annotation (unreviewed entries).

Sub-pathway: glycerone phosphate from glycerol (oxidative route)
Step 2 of 2: glycerone kinase (EC 2.7.1.29); triokinase (EC 2.7.1.28). Genes: FPANT_2308 (A0A8H5PPZ6), FPANT_2591 (A0A8H5PQ92)
  dihydroxyacetone + ATP = dihydroxyacetone phosphate + ADP + H(+) [RHEA:15773]
  D-glyceraldehyde + ATP = D-glyceraldehyde 3-phosphate + ADP + H(+) [RHEA:13941]
